Organism: Homo sapiens
Evidence: text mining, prediction, high-throughput screens or automatic expansion of pathway diagrams; not curated as such by hand

Text-mined or predicted regulation:
- PINK1 (Serine/threonine-protein kinase PINK1, mitochondrial) acts on [this gene product] [REACH; PMID 28017782]
- TP53 (Cellular tumor antigen p53) induces transcription of [this gene product] [ExTRI; PMID 16946709]
- Transcription factors without a cited paper, each regulates transcription of [this gene product]: CTCF, STAT1, TFAP2C [PAZAR, DoRothEA confidence D]; FOS [JASPAR, PAZAR, DoRothEA confidence C]; RAD21, TCF4, YY1 [ENCODE-proximal]
- Phosphorylation at Ser111 by PINK1 [REACH; PMID 28017782]

Target: RAB13
Identifier: P51153
Protein name: Ras-related protein Rab-13